Organism: Tarenaya hassleriana
Source: MapMan bin assignment (PLAZA 5.0)

Genes assigned to this bin (2):
- THA.LOC104801979
- THA.LOC104824428

MapMan bin: Protein biosynthesis > translation initiation > Pre-Initiation Complex (PIC) module > eIF3 mRNA-to-PIC binding complex > component eIF3e
Identifier: 17.4.1.3.5
Parent bin: Protein biosynthesis > translation initiation > Pre-Initiation Complex (PIC) module > eIF3 mRNA-to-PIC binding complex
